Organism: Oropetium thomaeum
Source: MapMan bin assignment (PLAZA 5.0)

Genes assigned to this bin (1):
- Ot_Chr3_g18559

MapMan bin: Lipid metabolism > glycerolipid biosynthesis > cardiolipin > cardiolipin synthase
Identifier: 5.2.8.1
Parent bin: Lipid metabolism > glycerolipid biosynthesis > cardiolipin
